L-methionine biosynthesis via de novo pathway in Lodderomyces orthopsilosis Co 90-125

Class: Amino-acid biosynthesis. Proteins placed by automatic annotation (unreviewed entries).

Sub-pathway: L-homoserine from L-aspartate
Step 2 of 3: aspartate-semialdehyde dehydrogenase (EC 1.2.1.11). Genes: CORT_0A10210 (H8WXA1)
  L-aspartate 4-semialdehyde + phosphate + NADP(+) = 4-phospho-L-aspartate + NADPH + H(+) [RHEA:24284]
Step 3 of 3: homoserine dehydrogenase (EC 1.1.1.3). Genes: CORT_0B07880 (H8X1T8)
  L-homoserine + NADP(+) = L-aspartate 4-semialdehyde + NADPH + H(+) [RHEA:15761]

Not placed at a step:
Other members. Genes: CORT_0A02840 (H8WW50)
